Heme biosynthesis in Tetrasphaera HKS02

Genome GCF_009707485.1 (Actinomycetota); 10 of 14 orthologous groups present.

- HemA, Glutamyl-tRNA reductase (COG0373; EC 1.2.1.70): GKE56_RS11060 (WP_154684588.1, 435 aa)
- HemL, Glutamate-1-semialdehyde aminotransferase (COG0001; EC 5.4.3.8): GKE56_RS11030 (WP_154684583.1, 451 aa), GKE56_RS17355 (WP_230209264.1, 120 aa), GKE56_RS17830 (WP_255424984.1, 226 aa), GKE56_RS17835 (WP_255424985.1, 135 aa)
- HemB, Delta-aminolevulinic acid dehydratase (porphobilinogen synthase) (COG0113; EC 4.2.1.24): GKE56_RS11045 (WP_154684586.1, 330 aa)
- HemC, Porphobilinogen deaminase (COG0181; EC 2.5.1.61): GKE56_RS11055 (WP_154684587.1, 371 aa)
- HemD, Uroporphyrinogen-III synthase (COG1587; EC 4.2.1.75): GKE56_RS01700 (WP_230209114.1, 371 aa), GKE56_RS11050 (WP_154685747.1, 510 aa)
- HemE, Uroporphyrinogen-III decarboxylase (COG0407; EC 4.1.1.37): GKE56_RS06045 (WP_154683768.1, 348 aa)
- HemN, Coproporphyrinogen III oxidase, SAM-dependent (COG0635; EC 1.3.98.3): GKE56_RS02575 (WP_154683220.1, 408 aa)
- HemY, Protoporphyrinogen IX oxidase (COG1232; EC 1.3.3.4): GKE56_RS06035 (WP_154683766.1, 490 aa)
- HemH, Protoheme ferro-lyase (ferrochelatase) (COG0276; EC 4.99.1.1): GKE56_RS06165 (WP_154683788.1, 373 aa)
- CysG2, Siroheme synthase (precorrin-2 oxidase/ferrochelatase domain) (COG1648; EC 1.3.1.76): GKE56_RS04210 (WP_154683475.1, 421 aa)
Not found in this genome: GlnS (COG0008), HemF (COG0408), FldA (COG0716), HemJ (COG1981)
